Vesicle trafficking > post-Golgi trafficking > vesicle tethering > HOPS/CORVET tethering complexes
Schrenkiella parvula, MapMan bin assignment (PLAZA 5.0)

Identifier: 22.3.4.9
Parent bin: Vesicle trafficking > post-Golgi trafficking > vesicle tethering
Child terms with annotated genes: Vesicle trafficking > post-Golgi trafficking > vesicle tethering > HOPS/CORVET tethering complexes > component VPS11 (2); Vesicle trafficking > post-Golgi trafficking > vesicle tethering > HOPS/CORVET tethering complexes > component VPS16/VCL1 (1); Vesicle trafficking > post-Golgi trafficking > vesicle tethering > HOPS/CORVET tethering complexes > component VPS18 (1); Vesicle trafficking > post-Golgi trafficking > vesicle tethering > HOPS/CORVET tethering complexes > component VPS33 (1); Vesicle trafficking > post-Golgi trafficking > vesicle tethering > HOPS/CORVET tethering complexes > HOPS-specific component VPS39 (1); Vesicle trafficking > post-Golgi trafficking > vesicle tethering > HOPS/CORVET tethering complexes > HOPS-specific component VPS41/VAM2 (1); Vesicle trafficking > post-Golgi trafficking > vesicle tethering > HOPS/CORVET tethering complexes > CORVET-specific component VPS3 (1); Vesicle trafficking > post-Golgi trafficking > vesicle tethering > HOPS/CORVET tethering complexes > CORVET-specific component VPS8 (1)

Vesicle trafficking > post-Golgi trafficking > vesicle tethering > HOPS/CORVET tethering complexes > component VPS11 (2):
SpUn0142_0010 Sp3g23690

Vesicle trafficking > post-Golgi trafficking > vesicle tethering > HOPS/CORVET tethering complexes > component VPS16/VCL1 (1):
Sp4g20340

Vesicle trafficking > post-Golgi trafficking > vesicle tethering > HOPS/CORVET tethering complexes > component VPS18 (1):
Sp1g11070

Vesicle trafficking > post-Golgi trafficking > vesicle tethering > HOPS/CORVET tethering complexes > component VPS33 (1):
Sp5g07560

Vesicle trafficking > post-Golgi trafficking > vesicle tethering > HOPS/CORVET tethering complexes > HOPS-specific component VPS39 (1):
- Sp7g34290

Vesicle trafficking > post-Golgi trafficking > vesicle tethering > HOPS/CORVET tethering complexes > HOPS-specific component VPS41/VAM2 (1):
Sp1g06840

Vesicle trafficking > post-Golgi trafficking > vesicle tethering > HOPS/CORVET tethering complexes > CORVET-specific component VPS3 (1):
Sp1g20340

Vesicle trafficking > post-Golgi trafficking > vesicle tethering > HOPS/CORVET tethering complexes > CORVET-specific component VPS8 (1):
- Sp6g01320
